Organism: Caloramator proteoclasticus DSM 10124. Proteins placed by automatic annotation (unreviewed entries).

Sub-pathway: L-valine from pyruvate
Step 4 of 4: branched-chain-amino-acid transaminase (EC 2.6.1.42). Genes: SAMN02746091_00570 (A0A1M4U513)
  L-leucine + 2-oxoglutarate = 4-methyl-2-oxopentanoate + L-glutamate [RHEA:18321]
  L-valine + 2-oxoglutarate = 3-methyl-2-oxobutanoate + L-glutamate [RHEA:24813]
  L-isoleucine + 2-oxoglutarate = (S)-3-methyl-2-oxopentanoate + L-glutamate [RHEA:24801]

Pathway: L-valine biosynthesis (amino-acid biosynthesis) in Caloramator proteoclasticus DSM 10124.
